Organism: Saccharum spontaneum
Source: MapMan bin assignment (PLAZA 5.0)

Genes assigned to this bin (2):
- Sspon.02G0035850-1B
- Sspon.02G0035850-2C

MapMan bin: Redox homeostasis > thiol-based redox regulation > thioredoxin activities > plastidial thioredoxin (CDSP32)
Identifier: 10.4.3.10
Parent bin: Redox homeostasis > thiol-based redox regulation > thioredoxin activities
